Organism: Palaeococcus pacificus DY20341. Proteins placed by automatic annotation (unreviewed entries).

Sub-pathway: AMP from ADP
Step 1 of 1: adenylate kinase (EC 2.7.4.3). Genes: adk (PAP_04180, A0A075LR87)
  AMP + ATP = 2 ADP [RHEA:12973]

Pathway: AMP biosynthesis via salvage pathway (purine metabolism) in Palaeococcus pacificus DY20341.
